L-isoleucine biosynthesis in Seohaeicola zhoushanensis

Class: Amino-acid biosynthesis. Proteins placed by automatic annotation (unreviewed entries).

Sub-pathway: 2-oxobutanoate from pyruvate
Step 1 of 3: (R)-citramalate synthase (EC 2.3.3.21). Genes: GCM10017056_25980 (A0A8J3GYU8)
  pyruvate + acetyl-CoA + H2O = (3R)-citramalate + CoA + H(+) [RHEA:19045]

Sub-pathway: L-isoleucine from 2-oxobutanoate
Step 1 of 4: acetolactate synthase (EC 2.2.1.6). Genes: GCM10017056_33490 (A0A8J3H0K5), ilvH (GCM10017056_33500, A0A8J3M8I3)
  2 pyruvate + H(+) = (2S)-2-acetolactate + CO2 [RHEA:25249]
Step 2 of 4: ketol-acid reductoisomerase (NADP(+)) (EC 1.1.1.86); ketol-acid reductoisomerase [NAD(P)(+)] (EC 1.1.1.383). Genes: ilvC (GCM10017056_29100, A0A8J3MAA7)
  (2R)-2,3-dihydroxy-3-methylbutanoate + NADP(+) = (2S)-2-acetolactate + NADPH + H(+) [RHEA:22068]
  (2R,3R)-2,3-dihydroxy-3-methylpentanoate + NADP(+) = (S)-2-ethyl-2-hydroxy-3-oxobutanoate + NADPH + H(+) [RHEA:13493]
Step 3 of 4: dihydroxy-acid dehydratase (EC 4.2.1.9). Genes: ilvD (GCM10017056_24320, A0A8J3GY90), ilvD (GCM10017056_40420, A0A8J3M942)
  (2R,3R)-2,3-dihydroxy-3-methylpentanoate = (S)-3-methyl-2-oxopentanoate + H2O [RHEA:27694]
  (2R)-2,3-dihydroxy-3-methylbutanoate = 3-methyl-2-oxobutanoate + H2O [RHEA:24809]
Step 4 of 4: branched-chain-amino-acid transaminase (EC 2.6.1.42). Genes: ilvE (GCM10017056_00410, A0A8J3GTD6)
  L-valine + 2-oxoglutarate = 3-methyl-2-oxobutanoate + L-glutamate [RHEA:24813]
  L-leucine + 2-oxoglutarate = 4-methyl-2-oxopentanoate + L-glutamate [RHEA:18321]
  L-isoleucine + 2-oxoglutarate = (S)-3-methyl-2-oxopentanoate + L-glutamate [RHEA:24801]
